# Araha.1985s0001 targets

Organism: Arabidopsis halleri
Source: PlantRegMap
Method: promoter scan with the factor's binding motif, no further support

Genes with the motif in their promoter (580):
Araha.11715s0001, Araha.1197s0008, Araha.49774s0001, Araha.2637s0013, Araha.4629s0015, Araha.11396s0003, Araha.8220s0004, Araha.0632s0020, Araha.48281s0001, Araha.2866s0004, Araha.1407s0026, Araha.24867s0013, Araha.0499s0002, Araha.15110s0002, Araha.9819s0003, Araha.28070s0001, Araha.69271s0001, Araha.22287s0009, Araha.3205s0004, Araha.9032s0004, Araha.3609s0003, Araha.16313s0005, Araha.34311s0003, Araha.20758s0003, Araha.35304s0001,
Araha.14286s0004, Araha.3403s0018, Araha.2888s0001, Araha.6678s0011, Araha.44660s0003, Araha.7496s0006, Araha.70819s0001, Araha.0018s0025, Araha.6074s0002, Araha.13825s0001, Araha.9540s0001, Araha.12255s0006, Araha.8671s0008, Araha.56396s0001, Araha.25322s0001, Araha.4285s0006, Araha.1298s0011, Araha.18631s0001, Araha.5004s0002, Araha.2816s0005, Araha.59103s0003, Araha.7612s0016, Araha.4954s0012, Araha.1658s0001, Araha.1790s0006,
Araha.43502s0001, Araha.5002s0005, Araha.44080s0002, Araha.3172s0003, Araha.3451s0012, Araha.51549s0001, Araha.2360s0003, Araha.11372s0005, Araha.7761s0002, Araha.4940s0004, Araha.8600s0005, Araha.3425s0002, Araha.5366s0015, Araha.12795s0003, Araha.7913s0001, Araha.6074s0004, Araha.1252s0019, Araha.3248s0007, Araha.4757s0001, Araha.5004s0009, Araha.59957s0001, Araha.0393s0004, Araha.32065s0001, Araha.14089s0002, Araha.7767s0005,
Araha.24257s0003, Araha.20697s0002, Araha.9462s0002, Araha.0632s0021, Araha.13437s0006, Araha.63847s0001, Araha.11756s0140, Araha.0386s0004, Araha.10128s0003, Araha.57029s0003, Araha.0306s0008, Araha.1610s0023, Araha.11209s0004, Araha.31305s0001, Araha.5344s0003, Araha.47453s0001, Araha.9231s0003, Araha.39510s0002, Araha.6262s0012, Araha.18617s0003, Araha.12090s0005, Araha.9617s0010, Araha.27834s0001, Araha.7580s0001, Araha.23419s0001,
Araha.0395s0006, Araha.3726s0004, Araha.1610s0026, Araha.31673s0010, Araha.28977s0002, Araha.5273s0001, Araha.29758s0002, Araha.3034s0039, Araha.4056s0006, Araha.4185s0002, Araha.58635s0001, Araha.11756s0290, Araha.11523s0004, Araha.66001s0001, Araha.41742s0002, Araha.15719s0004, Araha.14813s0013, Araha.3596s0004, Araha.14169s0009, Araha.38918s0004, Araha.53452s0001, Araha.41416s0001, Araha.14143s0001, Araha.33297s0001, Araha.5712s0001,
Araha.13031s0001, Araha.0617s0003, Araha.20778s0002, Araha.53888s0002, Araha.8830s0007, Araha.3353s0007, Araha.24841s0002, Araha.22882s0002, Araha.66456s0001, Araha.6213s0007, Araha.18631s0006, Araha.15828s0001, Araha.1929s0002, Araha.46391s0001, Araha.7377s0004, Araha.0111s0002, Araha.4629s0012, Araha.6161s0001, Araha.4014s0003, Araha.30885s0001, Araha.10425s0001, Araha.6170s0004, Araha.2594s0008, Araha.10564s0006, Araha.32332s0004,
Araha.6542s0004, Araha.7068s0003, Araha.9031s0003, Araha.14015s0002, Araha.7955s0009, Araha.18479s0016, Araha.3761s0003, Araha.0018s0017, Araha.20926s0002, Araha.3365s0017, Araha.48675s0006, Araha.8818s0007, Araha.2123s0003, Araha.0403s0003, Araha.23368s0014, Araha.4629s0011, Araha.18828s0002, Araha.17647s0003, Araha.23599s0001, Araha.3362s0033, Araha.19896s0001, Araha.48675s0007, Araha.26713s0003, Araha.3152s0002, Araha.12759s0005,
Araha.5854s0002, Araha.2525s0001, Araha.28902s0001, Araha.7759s0005, Araha.9062s0002, Araha.19087s0004, Araha.0776s0002, Araha.17635s0001, Araha.5140s0004, Araha.10914s0022, Araha.0993s0003, Araha.8490s0008, Araha.15627s0018, Araha.6074s0003, Araha.23194s0001, Araha.11000s0001, Araha.20565s0002, Araha.18696s0005, Araha.4309s0017, Araha.7955s0013, Araha.56292s0001, Araha.0443s0004, Araha.6366s0003, Araha.14170s0001, Araha.5004s0004,
Araha.6365s0004, Araha.1822s0003, Araha.19779s0002, Araha.68196s0003, Araha.10371s0001, Araha.8409s0011, Araha.19245s0002, Araha.44914s0001, Araha.2506s0016, Araha.33603s0001, Araha.4837s0005, Araha.4940s0003, Araha.6317s0002, Araha.4954s0005, Araha.17875s0001, Araha.18479s0010, Araha.1407s0027, Araha.6353s0006, Araha.3403s0046, Araha.9974s0005, Araha.12168s0009, Araha.11523s0003, Araha.9655s0004, Araha.6052s0003, Araha.7578s0008,
Araha.1408s0001, Araha.4956s0004, Araha.6467s0015, Araha.8477s0001, Araha.9462s0003, Araha.0898s0011, Araha.37115s0004, Araha.13658s0002, Araha.35185s0002, Araha.4940s0005, Araha.7517s0008, Araha.39578s0001, Araha.19005s0001, Araha.0129s0004, Araha.3152s0003, Araha.0665s0005, Araha.3134s0023, Araha.64421s0001, Araha.9216s0003, Araha.52512s0003, Araha.19882s0001, Araha.10262s0004, Araha.6988s0003, Araha.14221s0001, Araha.14782s0003,
Araha.0049s0014, Araha.7776s0002, Araha.1971s0003, Araha.13532s0006, Araha.21372s0007, Araha.24952s0005, Araha.5680s0001, Araha.16220s0012, Araha.16948s0001, Araha.49751s0001, Araha.35441s0001, Araha.0363s0005, Araha.0602s0029, Araha.11658s0006, Araha.61095s0001, Araha.7805s0012, Araha.1407s0046, Araha.5366s0014, Araha.26422s0001, Araha.6515s0001, Araha.28640s0002, Araha.29289s0004, Araha.4837s0007, Araha.16726s0001, Araha.0501s0005,
Araha.33639s0003, Araha.1130s0001, Araha.36777s0001, Araha.5856s0003, Araha.5387s0003, Araha.24701s0001, Araha.9394s0004, Araha.3415s0009, Araha.1283s0002, Araha.30022s0002, Araha.12850s0001, Araha.9836s0006, Araha.10835s0002, Araha.2867s0005, Araha.17454s0008, Araha.31379s0001, Araha.12732s0010, Araha.27592s0002, Araha.12428s0010, Araha.14411s0002, Araha.28771s0001, Araha.10203s0009, Araha.26667s0005, Araha.42136s0003, Araha.19554s0001,
Araha.2363s0011, Araha.23444s0004, Araha.11756s0267, Araha.3282s0008, Araha.20895s0001, Araha.44509s0001, Araha.0129s0002, Araha.25051s0005, Araha.0569s0005, Araha.3134s0021, Araha.58716s0001, Araha.5787s0002, Araha.30214s0003, Araha.11737s0017, Araha.14376s0003, Araha.3415s0010, Araha.7109s0010, Araha.3236s0001, Araha.16313s0006, Araha.14840s0005, Araha.50307s0002, Araha.0881s0002, Araha.7097s0001, Araha.4538s0014, Araha.4531s0022,
Araha.5855s0002, Araha.39536s0001, Araha.9424s0003, Araha.4221s0001, Araha.37876s0002, Araha.33986s0005, Araha.27578s0001, Araha.1304s0011, Araha.0393s0008, Araha.4449s0003, Araha.17080s0013, Araha.8600s0006, Araha.14088s0006, Araha.8689s0010, Araha.1610s0005, Araha.24952s0003, Araha.15294s0004, Araha.13184s0005, Araha.0643s0001, Araha.4538s0027, Araha.6824s0008, Araha.18631s0007, Araha.5836s0002, Araha.41052s0001, Araha.0129s0003,
Araha.8439s0002, Araha.68809s0001, Araha.54553s0001, Araha.7395s0010, Araha.10007s0001, Araha.11523s0005, Araha.8450s0001, Araha.31673s0016, Araha.54322s0002, Araha.10536s0003, Araha.52663s0002, Araha.61712s0001, Araha.3282s0006, Araha.50312s0001, Araha.4729s0003, Araha.0222s0001, Araha.23987s0002, Araha.6329s0001, Araha.10976s0004, Araha.2773s0024, Araha.8671s0009, Araha.47979s0001, Araha.64107s0001, Araha.17796s0002, Araha.19157s0014,
Araha.1975s0009, Araha.18631s0002, Araha.3837s0001, Araha.12795s0001, Araha.4496s0001, Araha.29402s0003, Araha.1084s0049, Araha.37767s0001, Araha.11658s0002, Araha.10463s0003, Araha.12073s0009, Araha.0059s0001, Araha.56374s0002, Araha.16716s0002, Araha.9836s0005, Araha.30022s0008, Araha.13920s0002, Araha.6808s0004, Araha.7677s0001, Araha.3837s0011, Araha.21546s0001, Araha.4433s0005, Araha.2190s0004, Araha.3362s0018, Araha.58393s0001,
Araha.14240s0003, Araha.50263s0001, Araha.6837s0006, Araha.2637s0011, Araha.13516s0020, Araha.51711s0001, Araha.16452s0002, Araha.2389s0009, Araha.6734s0001, Araha.5498s0006, Araha.23810s0008, Araha.7900s0005, Araha.65654s0003, Araha.42531s0005, Araha.15452s0002, Araha.3199s0022, Araha.5644s0009, Araha.5787s0003, Araha.1782s0002, Araha.0437s0002, Araha.7496s0007, Araha.16481s0002, Araha.56555s0001, Araha.17484s0001, Araha.1159s0006,
Araha.17389s0001, Araha.2584s0005, Araha.9299s0002, Araha.4531s0005, Araha.11745s0001, Araha.42136s0002, Araha.10017s0002, Araha.1735s0007, Araha.12285s0003, Araha.39191s0001, Araha.20177s0001, Araha.7561s0001, Araha.13658s0001, Araha.0993s0004, Araha.58702s0001, Araha.1407s0028, Araha.9950s0004, Araha.30744s0001, Araha.2792s0002, Araha.16313s0001, Araha.39348s0002, Araha.8671s0004, Araha.33632s0001, Araha.1589s0005, Araha.35994s0001,
Araha.2306s0006, Araha.12520s0003, Araha.5789s0003, Araha.8378s0003, Araha.5854s0001, Araha.58853s0002, Araha.1448s0014, Araha.7691s0001, Araha.21650s0001, Araha.1745s0002, Araha.11756s0083, Araha.21982s0001, Araha.16265s0003, Araha.14454s0002, Araha.18038s0001, Araha.22764s0001, Araha.6538s0007, Araha.0091s0001, Araha.2292s0010, Araha.24282s0001, Araha.32065s0002, Araha.0881s0012, Araha.2817s0005, Araha.3495s0005, Araha.2389s0006,
Araha.10230s0003, Araha.7767s0016, Araha.2297s0001, Araha.14430s0001, Araha.2584s0014, Araha.0024s0003, Araha.0305s0004, Araha.30365s0004, Araha.2301s0007, Araha.25833s0003, Araha.67621s0002, Araha.11737s0016, Araha.5728s0001, Araha.28070s0005, Araha.13658s0003, Araha.12798s0011, Araha.11630s0019, Araha.21372s0004, Araha.9361s0003, Araha.14982s0001, Araha.26827s0002, Araha.4014s0002, Araha.14084s0003, Araha.32030s0002, Araha.28107s0001,
Araha.6410s0001, Araha.27130s0001, Araha.10518s0005, Araha.62479s0001, Araha.2511s0002, Araha.24127s0011, Araha.3405s0002, Araha.7829s0001, Araha.15805s0013, Araha.36760s0001, Araha.59106s0001, Araha.12970s0010, Araha.2114s0006, Araha.28944s0006, Araha.2504s0016, Araha.9012s0001, Araha.5421s0009, Araha.36378s0002, Araha.2119s0012, Araha.6872s0007, Araha.16923s0001, Araha.2506s0017, Araha.7894s0005, Araha.28226s0001, Araha.19744s0002,
Araha.6908s0002, Araha.28403s0002, Araha.17083s0003, Araha.24378s0002, Araha.4446s0007, Araha.13048s0002, Araha.2769s0002, Araha.56417s0001, Araha.1853s0012, Araha.0447s0008, Araha.2499s0002, Araha.4128s0001, Araha.49665s0001, Araha.12977s0008, Araha.17667s0002, Araha.23368s0001, Araha.40216s0002, Araha.0363s0006, Araha.24158s0003, Araha.1871s0011, Araha.4433s0004, Araha.12798s0012, Araha.4996s0018, Araha.12033s0001, Araha.7154s0003,
Araha.2584s0003, Araha.47425s0001, Araha.4660s0004, Araha.11737s0006, Araha.4414s0001, Araha.29463s0001, Araha.18407s0001, Araha.5715s0018, Araha.3642s0004, Araha.2309s0002, Araha.10590s0008, Araha.4706s0040, Araha.1597s0001, Araha.0138s0018, Araha.30759s0003, Araha.6656s0001, Araha.8557s0002, Araha.2817s0004, Araha.22535s0001, Araha.4673s0009, Araha.69001s0001, Araha.3365s0023, Araha.18157s0001, Araha.41031s0001, Araha.40978s0001,
Araha.7188s0010, Araha.3205s0003, Araha.13516s0002, Araha.57496s0002, Araha.8689s0013
